# Coenzyme metabolism > pyridoxalphosphate biosynthesis > pyridoxal 5'-phosphate synthase complex > glutaminase component

Organism: Lotus japonicus
Source: MapMan bin assignment (PLAZA 5.0)

Genes assigned to this bin (1):
- Lj3g0018588

Identifier: 7.7.1.2
Parent bin: Coenzyme metabolism > pyridoxalphosphate biosynthesis > pyridoxal 5'-phosphate synthase complex
